A KEGG organism pathway
Organism: Trichormus variabilis (Prokaryotes > Bacteria > Cyanobacteriota > Trichormus)
Projected from a reference pathway through KEGG orthologs, so not all of it need apply to this organism.

Reactions:
  2,5-Dichloro-carboxymethylenebut-2-en-4-olide => 2,5-Dichloro-4-oxohex-2-enedioate. 2,5-Dichloro-carboxymethylenebut-2-en-4-olide + H2O <=> 2,5-Dichloro-4-oxohex-2-enedioate (R06835, EC 3.1.1.45). Catalysed by carboxymethylenebutenolidase: Ava_4152, Ava_C0110, Ava_3733, Ava_4024, Ava_2055, Ava_0533.
  Chloroacetic acid => Glycolate. Chloroacetic acid + H2O <=> Glycolate + Hydrochloric acid (R05287, EC 3.8.1.3). Catalysed by haloacetate dehalogenase: Ava_2640.
  cis-2-Chloro-4-carboxymethylenebut-2-en-1,4-olide => 2-Chloromaleylacetate. cis-2-Chloro-4-carboxymethylenebut-2-en-1,4-olide + H2O <=> 2-Chloromaleylacetate (R05511, EC 3.1.1.45). Catalysed by carboxymethylenebutenolidase: Ava_4152, Ava_C0110, Ava_3733, Ava_4024, Ava_2055, Ava_0533.
  trans-4-Carboxymethylenebut-2-en-4-olide => 2-Maleylacetate. trans-4-Carboxymethylenebut-2-en-4-olide + H2O <=> 2-Maleylacetate (R06838, EC 3.1.1.45). Catalysed by carboxymethylenebutenolidase: Ava_4152, Ava_C0110, Ava_3733, Ava_4024, Ava_2055, Ava_0533.
  cis-4-Carboxymethylenebut-2-en-4-olide => 2-Maleylacetate. cis-4-Carboxymethylenebut-2-en-4-olide + H2O <=> 2-Maleylacetate (R03893, EC 3.1.1.45). Catalysed by carboxymethylenebutenolidase: Ava_4152, Ava_C0110, Ava_3733, Ava_4024, Ava_2055, Ava_0533.
  Protoanemonin => cis-Acetylacrylate. Protoanemonin + H2O <=> cis-Acetylacrylate (R05510, EC 3.1.1.45). Catalysed by carboxymethylenebutenolidase: Ava_4152, Ava_C0110, Ava_3733, Ava_4024, Ava_2055, Ava_0533.
  2,3,5-Trichlorodienelactone => 2,3,5-Trichloromaleylacetate. 2,3,5-Trichlorodienelactone + H2O <=> 2,3,5-Trichloromaleylacetate (R09136, EC 3.1.1.45). Catalysed by carboxymethylenebutenolidase: Ava_4152, Ava_C0110, Ava_3733, Ava_4024, Ava_2055, Ava_0533.

This pathway is Chlorocyclohexane and chlorobenzene degradation - Trichormus variabilis.
KEGG pathway ava00361
Class: Metabolism > Xenobiotics biodegradation and metabolism
